A KEGG organism pathway
Organism: Collimonas arenae (Prokaryotes > Bacteria > Betaproteobacteria > Collimonas)
Derived from the reference map by orthology, which does not show that the pathway is active here.

Reaction sequence 1:
(1) D-Glucose 1-phosphate => dTDP-glucose. dTTP + D-Glucose 1-phosphate <=> Diphosphate + dTDP-glucose (R02328, EC 2.7.7.24). Catalysed by glucose-1-phosphate thymidylyltransferase: LT85_0888.
(2) dTDP-glucose => dTDP-4-oxo-6-deoxy-D-glucose. dTDP-glucose <=> dTDP-4-oxo-6-deoxy-D-glucose + H2O (R06513, EC 4.2.1.46). Catalysed by dTDP-glucose 4,6-dehydratase: LT85_0887.
(3) dTDP-4-oxo-6-deoxy-D-glucose <=> dTDP-4-dehydro-beta-L-rhamnose (R06514, EC 5.1.3.13). Catalysed by dTDP-4-dehydrorhamnose 3,5-epimerase: LT85_0889.
(4) dTDP-4-dehydro-beta-L-rhamnose => dTDP-L-rhamnose. dTDP-L-rhamnose + NADP+ <=> dTDP-4-dehydro-beta-L-rhamnose + NADPH + H+ (R02777, EC 1.1.1.133). Catalysed by dTDP-4-dehydrorhamnose reductase: LT85_0890.

Further reactions:
* dTDP-6-deoxy-beta-L-talose <=> dTDP-L-rhamnose (R10279, EC 5.1.3.25). Catalysed by dTDP-L-rhamnose 4-epimerase: LT85_0895.

Compounds on the reference map, across all species:
D-Glucose 1-phosphate; dTDP-4-dehydro-beta-L-rhamnose; dTDP-glucose; dTDP-6-deoxy-beta-L-talose; dTDP-L-rhamnose; dTDP-4-amino-4,6-dideoxy-D-glucose; dTDP-D-glucuronate; dTDP-3,4-dioxo-2,6-dideoxy-D-glucose; dTDP-D-fucose; dTDP-4-dimethylamino-4,6-dideoxy-5-C-methyl-D-allose; dTDP-4-oxo-5-C-methyl-L-rhamnose; dTDP-4-amino-4,6-dideoxy-5-C-methyl-D-allose; dTDP-4-oxo-6-deoxy-D-glucose; dTDP-3-oxo-6-deoxy-D-glucose; dTDP-3-oxo-4,6-dideoxy-D-glucose; dTDP-3-amino-3,4,6-trideoxy-D-glucose; dTDP-D-desosamine; dTDP-6-deoxy-D-allose; dTDP-3-methyl-4-oxo-2,6-dideoxy-L-allose; dTDP-L-mycarose; Maltol; dTDP-L-megosamine; dTDP-L-olivose; dTDP-L-oleandrose; dTDP-4-oxo-2,6-dideoxy-D-glucose; dTDP-3-amino-3,6-dideoxy-D-glucose; dTDP-4-oxo-6-deoxy-D-allose; dTDP-4-oxo-2,6-dideoxy-L-mannose; dTDP-4-oxo-2,6-dideoxy-D-allose; dTDP-D-mycaminose; dTDP-3-amino-2,3,6-trideoxy-4-keto-D-glucose; dTDP-5-dimethyl-L-lyxose; dTDP-3-oxo-2,6-dideoxy-D-glucose; dTDP-2,6-dideoxy-D-kanosamine; dTDP-D-angolosamine; dTDP-4-oxo-2,3,6-trideoxy-D-glucose; dTDP-4-amino-2,3,4,6-tetradeoxy-D-glucose; dTDP-D-forosamine; dTDP-3-methyl-4-oxo-2,6-dideoxy-D-glucose; dTDP-3-amino-3,6-dideoxy-alpha-D-galactopyranose; dTDP-3-dimethylamino-3,6-dideoxy-alpha-D-galactopyranose; dTDP-3-dehydro-6-deoxy-alpha-D-galactopyranose; dTDP-3-acetamido-3,6-dideoxy-alpha-D-galactopyranose; dTDP-alpha-D-fucofuranose; dTDP-3-O-methyl-4-oxo-2,6-dideoxy-L-mannose; dTDP-3-N,N-dimethylamino-2,3,6-trideoxy-4-keto-D-glucose; dTDP-3-N,N-dimethylamino-4-oxo-2,3,6-trideoxy-L-allose; dTDP-4-hydroxyamino-4,6-dideoxy-alpha-D-glucose; dTDP-4-deoxy-4-thio-alpha-D-digitoxose; dTDP-3-O-methyl-beta-L-rhamnose; dTDP-4-oxo-alpha-D-xylose; dTDP-4-oxo-2-deoxy-alpha-D-pentos-2-ene; dTDP-4-oxo-2-deoxy-beta-L-xylose; dTDP-4-amino-2,4-dideoxy-beta-L-xylose; dTDP-4-methylamino-2,4-dideoxy-beta-L-xylose; dTDP-4-ethylamino-3-O-methyl-2,4-dideoxy-L-threo-pentopyranose; dTDP-3-methyl-4-oxo-alpha-D-ribopyranose; dTDP-madurosamine

The pathway described above: Polyketide sugar unit biosynthesis - Collimonas arenae
KEGG pathway care00523
Class: Metabolism > Metabolism of terpenoids and polyketides

Modules complete in this genome:
* dTDP-L-Rha biosynthesis, Glc-1P => dTDP-L-Rha (M00793)

Related pathways:
* Novobiocin biosynthesis; Amino sugar and nucleotide sugar metabolism; Streptomycin biosynthesis
